Pathway: Glutathione metabolism - Chitinophaga caseinilytica KACC 19118
KEGG pathway cnca00480
Organism: Chitinophaga caseinilytica KACC 19118
Genes are placed on KEGG's reference pathway by orthology. The organism may not use every step.
Only part of this genome's gene assignments is listed here.
Class: Metabolism > Metabolism of other amino acids

Reactions
* NADP+ => NADPH. 6-Phospho-D-gluconate + NADP+ <=> D-Ribulose 5-phosphate + CO2 + NADPH + H+ (R01528, EC 1.1.1.44). Catalysed by 6-phosphogluconate dehydrogenase: gndA (WJU22_09070).
